EMBL GEMs Sphingobium czechense LL01: Nucleotides and nucleic acids
Organism: Sphingobium czechense LL01
3 reactions and 6 genes.
The model file names no subsystems; reactions are grouped by the subsystem or pathway that their identifiers have in BiGG, VMH, KEGG or MetaCyc, so a group may be only a fragment of its pathway.

- ATP + N2-Formyl-N1-(5-phospho-D-ribosyl)glycinamide + L-Glutamine + H2O => ADP + 2-(Formamido)-N1-(5-phospho-D-ribosyl)acetamidine + L-Glutamate + 2 H+ + Phosphate in the cytosol. Phosphoribosylformylglycinamidine synthase (EC 6.3.5.3), encoded by WP_066601698.1 and WP_066601702.1 and WP_066605514.1.
- ATP + 2-(Formamido)-N1-(5-phospho-D-ribosyl)acetamidine => ADP + 5-amino-1-(5-phospho-D-ribosyl)imidazole + H+ + Phosphate in the cytosol. Phosphoribosylaminoimidazole synthetase (EC 6.3.3.1), encoded by WP_066605736.1.
- 2 H2O + O2 + Urate => Allantoin + CO2 + Hydrogen peroxide in the cytosol. Uricase (EC 1.7.3.3), encoded by WP_066608097.1 or WP_066608750.1.